Organism: Krasilnikoviella flava. Proteins placed by automatic annotation (unreviewed entries).

Sub-pathway: FMN from riboflavin (ATP route)
Step 1 of 1: riboflavin kinase (EC 2.7.1.26); FAD synthase (EC 2.7.7.2). Genes: SAMN04324258_3876 (A0A1T5LSJ2)
  riboflavin + ATP = FMN + ADP + H(+) [RHEA:14357]
  FMN + ATP + H(+) = FAD + diphosphate [RHEA:17237]

Pathway: FMN biosynthesis (cofactor biosynthesis) in Krasilnikoviella flava.
